Organism: Olea europaea
Source: MapMan bin assignment (PLAZA 5.0)

Maltose transporter (2):
Oeu015013.2, Oeu030531.2

Glucose transporter (1):
Oeu030790.2

MapMan bin: Carbohydrate metabolism > starch metabolism > degradation > sugar translocation
Identifier: 3.2.3.4
Parent bin: Carbohydrate metabolism > starch metabolism > degradation
Child terms with annotated genes: Carbohydrate metabolism > starch metabolism > degradation > sugar translocation > maltose transporter (MEX) (2); Carbohydrate metabolism > starch metabolism > degradation > sugar translocation > glucose transporter (GlcT) (1)
